Pathway: Fatty acid degradation - Carnobacterium sp. 17-4
KEGG pathway crn00071
Organism: Carnobacterium sp. 17-4 (Prokaryotes > Bacteria > Bacilli > Carnobacterium)
The steps and any description are KEGG's general ones. This genome's genes are matched to them by orthology.
Class: Metabolism > Lipid metabolism

Reactions:
  (S)-3-Hydroxyhexadecanoyl-CoA <=> 3-Oxopalmitoyl-CoA. (S)-3-Hydroxyhexadecanoyl-CoA + NAD+ <=> 3-Oxopalmitoyl-CoA + NADH + H+ (R04737, EC 1.1.1.35). Catalysed by 3-hydroxyacyl-CoA dehydrogenase: fadN (CAR_c16350).
  3-Oxopalmitoyl-CoA <=> Tetradecanoyl-CoA + Acetyl-CoA. Tetradecanoyl-CoA + Acetyl-CoA <=> CoA + 3-Oxopalmitoyl-CoA (R03991, EC 2.3.1.16). Catalysed by acetyl-CoA acyltransferase: fadA (CAR_c16340).
  (S)-3-Hydroxytetradecanoyl-CoA <=> 3-Oxotetradecanoyl-CoA. (S)-3-Hydroxytetradecanoyl-CoA + NAD+ <=> 3-Oxotetradecanoyl-CoA + NADH (R04739, EC 1.1.1.35). Catalysed by 3-hydroxyacyl-CoA dehydrogenase: fadN.
  3-Oxotetradecanoyl-CoA <=> Lauroyl-CoA + Acetyl-CoA. Lauroyl-CoA + Acetyl-CoA <=> CoA + 3-Oxotetradecanoyl-CoA (R03858, EC 2.3.1.16). Catalysed by acetyl-CoA acyltransferase: fadA.
  (S)-3-Hydroxydodecanoyl-CoA <=> 3-Oxododecanoyl-CoA. (S)-3-Hydroxydodecanoyl-CoA + NAD+ <=> 3-Oxododecanoyl-CoA + NADH + H+ (R04741, EC 1.1.1.35). Catalysed by 3-hydroxyacyl-CoA dehydrogenase: fadN.
  3-Oxododecanoyl-CoA <=> Decanoyl-CoA + Acetyl-CoA. Decanoyl-CoA + Acetyl-CoA <=> CoA + 3-Oxododecanoyl-CoA (R04742, EC 2.3.1.16). Catalysed by acetyl-CoA acyltransferase: fadA.
  (S)-Hydroxydecanoyl-CoA <=> 3-Oxodecanoyl-CoA. (S)-Hydroxydecanoyl-CoA + NAD+ <=> 3-Oxodecanoyl-CoA + NADH + H+ (R04743, EC 1.1.1.35). Catalysed by 3-hydroxyacyl-CoA dehydrogenase: fadN.
  3-Oxodecanoyl-CoA <=> Octanoyl-CoA + Acetyl-CoA. Octanoyl-CoA + Acetyl-CoA <=> CoA + 3-Oxodecanoyl-CoA (R03778, EC 2.3.1.16). Catalysed by acetyl-CoA acyltransferase: fadA.
  (S)-3-Hydroxyoctanoyl-CoA <=> 3-Oxooctanoyl-CoA. (S)-3-Hydroxyoctanoyl-CoA + NAD+ <=> 3-Oxooctanoyl-CoA + NADH + H+ (R04745, EC 1.1.1.35). Catalysed by 3-hydroxyacyl-CoA dehydrogenase: fadN.
  3-Oxooctanoyl-CoA <=> Hexanoyl-CoA + Acetyl-CoA. Hexanoyl-CoA + Acetyl-CoA <=> CoA + 3-Oxooctanoyl-CoA (R04747, EC 2.3.1.16). Catalysed by acetyl-CoA acyltransferase: fadA.
  Hexanoyl-CoA => trans-Hex-2-enoyl-CoA. Hexanoyl-CoA + FAD <=> trans-Hex-2-enoyl-CoA + FADH2 (R04751, EC 1.3.8.1). Catalysed by butyryl-CoA dehydrogenase: acdA (CAR_c21860).
  (S)-Hydroxyhexanoyl-CoA <=> 3-Oxohexanoyl-CoA. (S)-Hydroxyhexanoyl-CoA + NAD+ <=> 3-Oxohexanoyl-CoA + NADH + H+ (R04748, EC 1.1.1.35). Catalysed by 3-hydroxyacyl-CoA dehydrogenase: fadN.
  3-Oxohexanoyl-CoA <=> Butanoyl-CoA + Acetyl-CoA. Acetyl-CoA + Butanoyl-CoA <=> CoA + 3-Oxohexanoyl-CoA (R01177, EC 2.3.1.16, 2.3.1.9). Catalysed by acetyl-CoA C-acetyltransferase: thlA1 (CAR_c13410), thlA2 (CAR_c21870); acetyl-CoA acyltransferase: fadA.
  Butanoyl-CoA => Crotonoyl-CoA. Butanoyl-CoA + FAD <=> FADH2 + Crotonoyl-CoA (R01175, EC 1.3.8.1). Catalysed by butyryl-CoA dehydrogenase: acdA.
  (S)-3-Hydroxybutanoyl-CoA <=> Acetoacetyl-CoA. (S)-3-Hydroxybutanoyl-CoA + NAD+ <=> Acetoacetyl-CoA + NADH + H+ (R01975, EC 1.1.1.35). Catalysed by 3-hydroxyacyl-CoA dehydrogenase: fadN.
  Acetoacetyl-CoA <=> Acetyl-CoA. 2 Acetyl-CoA <=> CoA + Acetoacetyl-CoA (R00238, EC 2.3.1.16, 2.3.1.9). Catalysed by acetyl-CoA C-acetyltransferase: thlA1, thlA2; acetyl-CoA acyltransferase: fadA.
  Glutaryl-CoA => Crotonoyl-CoA. Glutaryl-CoA + FAD <=> FADH2 + Crotonoyl-CoA + CO2 (R02487, EC 1.3.8.6). Catalysed by glutaryl-CoA dehydrogenase: gcdH1 (CAR_c16370), gcdH2 (CAR_c21890).
  Primary alcohol <=> Aldehyde. Primary alcohol + NAD+ <=> Aldehyde + NADH + H+ (R00623, EC 1.1.1.1). Catalysed by S-(hydroxymethyl)glutathione dehydrogenase / alcohol dehydrogenase: adhB (CAR_c01200), tdh (CAR_c01530), gutB (CAR_c23690); acetaldehyde dehydrogenase / alcohol dehydrogenase: adhE (CAR_c06980).
  Aldehyde <=> Fatty acid. Aldehyde + NAD+ + H2O <=> Fatty acid + NADH + H+ (R00631, EC 1.2.1.3). Catalysed by aldehyde dehydrogenase (NAD+): ywdH (CAR_c19210).
